Organism: Rattus norvegicus

Inferred computationally, by protein orthology, from the curated human pathway; names of forms and residue numbers follow that pathway's proteins.

Steps in order:

Step 1. TNF-α:TNFR1 binds NSMAF
NSMAF [cytosol] + TNF-α trimer:TNFR1 trimer [plasma membrane] → TNF-α:TNFR1:NSMAF [plasma membrane]
Where:
  TNF-α trimer:TNFR1 trimer = any of TNF-α:TNFR1, soluble TNF-α:TNFR1
  TNF-α:TNFR1 = complex of TNF(1-233) trimer, 3 Tnfrsf1a
  TNF(1-233) trimer = complex of 3 TNF(1-233)
  soluble TNF-α:TNFR1 = complex of TNF-α trimer, soluble form, 3 Tnfrsf1a
  TNF-α trimer, soluble form = complex of 3 TNF(77-233)
  TNF-α:TNFR1:NSMAF = complex of NSMAF, TNF-α trimer:TNFR1 trimer
Evidence (PubMed): 8808629, 8663014, 11435466
Follows, from another pathway: Soluble TNF-α binds TNFR1; Membrane-anchored TNF-α binds TNFR1
Next: step 2

Step 2. TNF-α:TNFR1:NSMAF binds RACK1
RACK1 [cytosol] + TNF-α:TNFR1:NSMAF [plasma membrane] → TNF-α:TNFR1:NSMAF:RACK1 [plasma membrane]
Where:
  TNF-α:TNFR1:NSMAF:RACK1 = complex of RACK1, TNF-α:TNFR1:NSMAF
Evidence (PubMed): 12391233, 20080539
Next: step 3

Step 3. TNF-α:TNFR1:NSMAF:GNB2L1 associates with SMPD2,3
SMPD2,3 + TNF-α:TNFR1:NSMAF:RACK1 → TNF-alpha:TNFR1:NSMAF:GNB2L1:SMPD2,3
Compartment: plasma membrane
Where:
  SMPD2,3 = any of SMPD2, SMPD3
  TNF-alpha:TNFR1:NSMAF:GNB2L1:SMPD2,3 = complex of SMPD2,3, TNF-α:TNFR1:NSMAF:RACK1
Evidence (PubMed): 12391233, 20080539

Participating genes (6): Nsmaf, Rack1, Smpd2, Smpd3, Tnf, Tnfrsf1a

These steps make up the pathway: TNFR1-mediated ceramide production
Reactome R-RNO-5626978; GO: positive regulation of ceramide biosynthetic process (GO:2000304)

Part of: TNF signaling

Evidence (PubMed): 9620659, 8808629, 8663014, 9488730, 8657285, 11435466, 9463